Organism: Pisum sativum
Source: MapMan bin assignment (PLAZA 5.0)

Peroxisomal acetyl-CoA synthetase (2):
Psat1g138680, Psat4g023320

MapMan bin: Lipid metabolism > lipid degradation > fatty acid degradation > glyoxylate cycle > acetate-malate shunt
Identifier: 5.7.3.6.6
Parent bin: Lipid metabolism > lipid degradation > fatty acid degradation > glyoxylate cycle
Child terms with annotated genes: Lipid metabolism > lipid degradation > fatty acid degradation > glyoxylate cycle > acetate-malate shunt > peroxisomal acetyl-CoA synthetase (ACN/BZU) (2)
